Pathway: O-Antigen nucleotide sugar biosynthesis - Nibricoccus aquaticus HZ-65
KEGG pathway vbh00541
Organism: Nibricoccus aquaticus HZ-65 (Prokaryotes > Bacteria > Verrucomicrobiota > Nibricoccus)
The steps and any description are KEGG's general ones. This genome's genes are matched to them by orthology.
Class: Metabolism > Glycan biosynthesis and metabolism

## dTDP-D-Fuc4NAc biosynthesis, Glc-1P => dTDP-D-Fuc4NAc (module M01025, complete in this genome)
1. D-Glucose 1-phosphate => dTDP-glucose. dTTP + D-Glucose 1-phosphate <=> Diphosphate + dTDP-glucose (R02328, EC 2.7.7.24). Catalysed by glucose-1-phosphate thymidylyltransferase: rfbA (CMV30_12545).
2. dTDP-glucose => dTDP-4-oxo-6-deoxy-D-glucose. dTDP-glucose <=> dTDP-4-oxo-6-deoxy-D-glucose + H2O (R06513, EC 4.2.1.46). Catalysed by dTDP-glucose 4,6-dehydratase: rfbB (CMV30_12550).
3. dTDP-4-oxo-6-deoxy-D-glucose => dTDP-4-amino-4,6-dideoxy-D-galactose. dTDP-4-amino-4,6-dideoxy-D-galactose + 2-Oxoglutarate <=> dTDP-4-oxo-6-deoxy-D-glucose + L-Glutamate (R04438, EC 2.6.1.59). Catalysed by dTDP-4-amino-4,6-dideoxygalactose transaminase: CMV30_12570.
4. dTDP-4-amino-4,6-dideoxy-D-galactose => dTDP-4-acetamido-4,6-dideoxy-alpha-D-galactose. Acetyl-CoA + dTDP-4-amino-4,6-dideoxy-D-galactose <=> CoA + dTDP-4-acetamido-4,6-dideoxy-alpha-D-galactose (R10142, EC 2.3.1.210). Catalysed by dTDP-4-amino-4,6-dideoxy-D-galactose acyltransferase: CMV30_12575.

## GDP-L-Fuc biosynthesis, GDP-Man => GDP-L-Fuc (module M01016, complete in this genome)
1. GDP-mannose => GDP-4-dehydro-6-deoxy-D-mannose. GDP-mannose <=> GDP-4-dehydro-6-deoxy-D-mannose + H2O (R00888, EC 4.2.1.47). Catalysed by GDPmannose 4,6-dehydratase: CMV30_12690, gmd (CMV30_12695).
2. GDP-4-dehydro-6-deoxy-D-mannose => GDP-L-fucose. GDP-L-fucose + NADP+ <=> GDP-4-dehydro-6-deoxy-D-mannose + NADPH + H+ (R05692, EC 1.1.1.271). Catalysed by GDP-L-fucose synthase: CMV30_09145, CMV30_15800.

## GDP-D-Rha4N biosynthesis, Fru-6P => GDP-D-Rha4N (module M01006, partly present)
1. D-Fructose 6-phosphate => D-Mannose 6-phosphate. D-Mannose 6-phosphate <=> D-Fructose 6-phosphate (R00772, EC 5.3.1.8). Catalysed by mannose-6-phosphate isomerase: CMV30_10000.
2. D-Mannose 6-phosphate => D-Mannose 1-phosphate. Reaction R01818. No gene is listed for this step.
3. D-Mannose 1-phosphate <=> GDP-mannose. GTP + D-Mannose 1-phosphate <=> Diphosphate + GDP-mannose (R00885, EC 2.7.7.13). Catalysed by mannose-1-phosphate guanylyltransferase: CMV30_16185.
4. GDP-mannose => GDP-4-dehydro-6-deoxy-D-mannose. Reaction R00888 (CMV30_12690, gmd), as in step 1 of module M01016.
5. GDP-4-dehydro-6-deoxy-D-mannose => GDP-4-amino-4,6-dideoxy-alpha-D-mannose. GDP-4-amino-4,6-dideoxy-alpha-D-mannose + 2-Oxoglutarate <=> GDP-4-dehydro-6-deoxy-D-mannose + L-Glutamate (R10460, EC 2.6.1.102). Catalysed by perosamine synthetase: CMV30_11875.

## Further reactions
UDP-glucose => UDP-glucuronate. UDP-glucose + H2O + 2 NAD+ <=> UDP-glucuronate + 2 NADH + 2 H+ (R00286, EC 1.1.1.22). Catalysed by UDPglucose 6-dehydrogenase: CMV30_02375.
dTDP-4-dehydro-beta-L-rhamnose => dTDP-L-rhamnose. dTDP-L-rhamnose + NADP+ <=> dTDP-4-dehydro-beta-L-rhamnose + NADPH + H+ (R02777, EC 1.1.1.133). Catalysed by dTDP-4-dehydrorhamnose reductase: CMV30_08800.
D-Glucose 1-phosphate <=> UDP-glucose. UTP + D-Glucose 1-phosphate <=> Diphosphate + UDP-glucose (R00289, EC 2.7.7.9). Catalysed by UTP--glucose-1-phosphate uridylyltransferase: CMV30_03925, CMV30_04265.
N-Acetyl-alpha-D-glucosamine 1-phosphate => UDP-N-acetyl-alpha-D-glucosamine. UTP + N-Acetyl-alpha-D-glucosamine 1-phosphate <=> Diphosphate + UDP-N-acetyl-alpha-D-glucosamine (R00416, EC 2.7.7.23). Catalysed by bifunctional UDP-N-acetylglucosamine pyrophosphorylase / glucosamine-1-phosphate N-acetyltransferase: CMV30_13590.

## Other genes on the map
galE (CMV30_00940): UDP-glucose 4-epimerase GalE [K01784; EC 5.1.3.2]
CMV30_12525: NAD-dependent epimerase [K01784; EC 5.1.3.2]
CMV30_08645: UDP-glucuronate 5-epimerase [K08679; EC 5.1.3.6]

## Modules complete in this genome
CMP-KDO biosynthesis, ribulose-5P => CMP-KDO (M00063)
ADP-LDmanHep biosynthesis, sedoheptulose-7P => ADP-LDmanHep (M00064)
GDP-L-Fuc biosynthesis, GDP-Man => GDP-L-Fuc (M01016)
dTDP-D-Fuc4NAc biosynthesis, Glc-1P => dTDP-D-Fuc4NAc (M01025)
